Organism: Petunia axillaris
Source: MapMan bin assignment (PLAZA 5.0)

Genes assigned to this bin (1):
- Peaxi162Scf00262g00619

MapMan bin: Protein homeostasis > protein quality control > smallHsp holdase chaperone activities > class-C-V protein
Identifier: 19.1.8.5
Parent bin: Protein homeostasis > protein quality control > smallHsp holdase chaperone activities
